AGORA2 Coprococcus eutactus ERR1204040: Fatty acid oxidation
Organism: Coprococcus eutactus ERR1204040
9 reactions and 6 genes.

1. acetyl-CoA C-acyltransferase (butanoyl-CoA) (r) (ACACT2r), EC 2.3.1.16
   Acetyl-CoA + Butanoyl-CoA ⇌ 3-Oxohexanoyl-CoA + CoA  (cytosol)
   Genes: ERR1204040.contigs.RAST.CDS.2592 or ERR1204040.contigs.RAST.CDS.2592
   MetaNetX MNXR343

2. acetyl-CoA C-acyltransferase (hexanoyl-CoA) (r) (ACACT3r), EC 2.3.1.16
   Acetyl-CoA + Hexanoyl-CoA (n-C6:0CoA) ⇌ 3-Oxooctanoyl-CoA + CoA  (cytosol)
   Genes: ERR1204040.contigs.RAST.CDS.2592
   MetaNetX MNXR344

3. acetyl-CoA C-acyltransferase (octanoyl-CoA) (r) (ACACT4r), EC 2.3.1.16
   Acetyl-CoA + Octanoyl-CoA (n-C8:0CoA) ⇌ 3-Oxodecanoyl-CoA + CoA  (cytosol)
   Genes: ERR1204040.contigs.RAST.CDS.2592
   MetaNetX MNXR345

4. acetyl-CoA C-acyltransferase (decanoyl-CoA) (r) (ACACT5r), EC 2.3.1.16
   Acetyl-CoA + Decanoyl-CoA (n-C10:0CoA) ⇌ 3-Oxododecanoyl-CoA + CoA  (cytosol)
   Genes: ERR1204040.contigs.RAST.CDS.2592
   MetaNetX MNXR346

5. acetyl-CoA C-acyltransferase (dodecanoyl-CoA) (r) (ACACT6r), EC 2.3.1.16
   Acetyl-CoA + Dodecanoyl-CoA (n-C12:0CoA) ⇌ 3-Oxotetradecanoyl-CoA + CoA  (cytosol)
   Genes: ERR1204040.contigs.RAST.CDS.2592
   MetaNetX MNXR347

6. acetyl-CoA C-acyltransferase (tetradecanoyl-CoA) (r) (ACACT7r), EC 2.3.1.16
   Acetyl-CoA + Tetradecanoyl-CoA (n-C14:0CoA) ⇌ 3-oxopalmitoyl-CoA(4-) + CoA  (cytosol)
   Genes: ERR1204040.contigs.RAST.CDS.2592
   MetaNetX MNXR348

7. Acetyl Coenzyme A Carboxylase (ACCOAC), EC 6.4.1.2
   Acetyl-CoA + ATP + Bicarbonate → ADP + H+ + Malonyl-CoA + phosphate  (cytosol)
   Genes: ERR1204040.contigs.RAST.CDS.2414
   Rhea 11311; KEGG R00742; MetaNetX MNXR95219

8. Malonyl Coenzyme A-Acp Transacylase (MCOATA), EC 2.3.1.85
   acyl carrier protein + Malonyl-CoA ⇌ CoA + Malonyl-[acyl-carrier protein]  (cytosol)
   Genes: ERR1204040.contigs.RAST.CDS.872
   MetaNetX MNXR35619

9. Acetyl Coenzyme A Acp Transacylase (ACOATA), EC 2.3.1.38
   acyl carrier protein + Acetyl-CoA ⇌ Acetyl-ACP + CoA  (cytosol)
   Genes: (ERR1204040.contigs.RAST.CDS.877 or ERR1204040.contigs.RAST.CDS.2299) and ERR1204040.contigs.RAST.CDS.2296
   MetaNetX MNXR35617